# sema7a
Organism: Xenopus tropicalis

Receptors in cell-cell communication lists:
1. itga1: listed by ConnectomeDB2025; inferred from the human pair; PMID 17377534
2. itgb1: listed by ConnectomeDB2025; inferred from the human pair; PMID 17377534
3. plxnc1: listed by ConnectomeDB2025; inferred from the human pair; PMID 10520995